Fragile X syndrome (part 1 of 2)
Organism: Rattus norvegicus. WikiPathways WP4549.
This pathway was inferred from Homo sapiens pathway WP4549.gpml (WP4549_r141727) with a 92.0% conversion rate.
Classified as: fragile X syndrome; brain disease pathway; neuron; disease pathway; autism spectrum disorder

Fragile X syndrome (FXS) is a monogenetic disorder caused by a mutation in the FMR1 gene and the most common form of inherited intellectual disability and autism spectrum disorder (ASD). Patients with FXS show a range of typical physical features such as macro-orchidism in males, a long and narrow face, large and protruding ears, and hyperextensible joints. Common comorbidities of FXS are neuropsychiatric disorders such as hyperactivity, depression and anxiety. 
The mutation of FMR1 in FXS disrupts production of the FMR1 gene product, the fragile mental retardation protein (FMRP). The main function of FMRP is to locally act as a translational repressor for target mRNAs and thereby regulate de novo protein synthesis and ultimately synaptic plasticity. FMRP, together with the mTOR pathway and the ERK pathway regulates expression of target mRNAsn mediated by stimulation of Group I metabotropic glutamate receptors (mGluR) and thereby regulate  α-amino-3-hydroxy-5-methyl-4-isoxazolepropionic acid receptor (AMPAR) internalisation and thus long term depression (LTD).  LTD is a form of synaptic plasticity which is involved in learning and memory. Lack of FMRP leads to exaggerated mGluR dependant LTD, which accounts for most of FXS pathogenesis.

Steps of the pathway:
- Grin2b needs Glutamate
- Grin2b is converted to Grin2b (catalysed by Fyn; PMID 17644144)
- Grin2b binds Dlg4 (PSD-95 (postsynaptic density protein 95) is is recruited and interacts with the NR2 subuni of the NMDA receptor upon NDMAR activation.; PMID 15673435)
- Grin2b leads to Grin2b (dashed line)
- Grin2b stimulates Influx Ca2+
- Grin2b is converted to Grin2b (catalysed by Ptpn5; PMID 17644144)
- Dlg4 binds Syngap1 (Activated PSD-95 directly interacts with synaptic ras GTPase-activating protein (SynGAP); PMID 15673435)
- Influx Ca2+ stimulates (Ppp3ca, Ppp1ca) (Modest activation of NMDAR leads to repeated occurance of a small Ca2+ influx which leads to the activation of NMDA dependant protein phosphatases, protein phosphatase 1 and Calcineurin; PMID 22510460)
- Influx Ca2+ stimulates Camk2b (Maximal influx of Ca2+ through strong activation NMDAR activates PICK1 (Protein Interacting with C Kinase - 1); PMID 22510460)
- CLTCL1:Cltc:Cltb:Clta complex binds Ap2a1:Ap2b1:Ap2s1:Ap2m1 complex
- Ap2a1:Ap2b1:Ap2s1:Ap2m1 complex binds Grin2b (AP2 binds to tyrosine-based internalization motif (YELK) which contains the Y1472 site which results in clathrin mediated endocytosis of NR2B (GRIN2B); PMID 17644144)
- (Grm5, Grm1) needs Glutamate
- (Grm5, Grm1) stimulates Endocannabinoids (Group I mGluR activation stimulates eCB signalling and leads to actovation and mobilization of endocannabinoids which inhibit the release of GABA.; PMID 30402088)
- (Grm5, Grm1) stimulates Plcb1 (Group I mGluRs are coupled to PLC (Phospholipase C) through Gαq. Activation of mGluR by glutamate leads to activation of PLC which triggers the PLC signalling pathway)
- (Grm5, Grm1) modifies Homer1 (mGluR is bound to HOMER which mediates activation of the PI3K-Akt-mTOR pathway; PMID 18184796)
- (Grm5, Grm1) stimulates Src
- Endocannabinoids stimulates Cnr1 (mGluR mediated mobilization of endocannabinoids activates cannabinoid receptor 1(CNR1) on the presynaptic cholecystokinin interneuron terminal located in the hippocampus. This in turn suppresses GABA release.; PMID 20410124)
- Cnr1 inhibits γ-aminobutyric acid (Activation adn mobilization of endocannabinoids through mGluR activation negatively regulates GABA release from the synapse.; PMID 30402088)
- Homer1 binds Agap2 (Homer mediates the association between type I mGluR to PIKE-L; PMID 14676271)
- Agap2 binds Pik3cb (PIKE-L (Phosphatidylinositol 3-kinase enhancer) binds to PI3K and stimulates PI3K's kinase activity; PMID 14676271)
- Src modifies Raf1 (Scr is activated through mGluR and can activate the ERK pathway through RAF1; PMID 19602257)
- (Grm5, Grm1) leads to Audiogenic seizures
- (Grm5, Grm1) leads to Enteric innervation of the ileum
- (Grm5, Grm1) leads to Neocortical layer 5 neurons
- (Grm5, Grm1) leads to Suprachiasmatic nucleus
- (Grm5, Grm1) leads to Corticostriatal synapse
- (Grm5, Grm1) leads to C-fiber innervation
- (Grm5, Grm1) leads to Anterior cingulate cortex
- Homer1 binds (Grm5, Grm1)
- 2xPrkaca:2xPrkar1a complex binds Akap5
- Akap5 binds Dlg4
- Dlg4 binds Gria1
- Shank1 binds Homer1 (Shank, a major scaffolding protein in the PSD, binds to the EVH1 domain of the Homer protein, together they form a mesh-like structure and are involved the recruitment of proteins at the synapse and are required for structural integrity of dendritic spines.; PMID 19345194)
- Ppp3ca binds Dnm1 (Calcineurin-dynamin 1 interaction is essential from AMPA clathrin-mediated receptor endocytosis. The formation of the calcineurin-dynamin 1 complex is dependent on Ca2+ influx.; PMID 10473536)
- Dnm1 stimulates CLTCL1:Cltc:Cltb:Clta complex (Calcineurin/Dynamin 1 complex stimulates clathrin-mediated endocytosis of AMPAR; PMID 10473536)
- CLTCL1:Cltc:Cltb:Clta complex binds Ap2a1:Ap2b1:Ap2s1:Ap2m1 complex (Clathrin mediates AMPAR endocytosis by binding to AP-2 complex. AP-2 complex is bound to AMPAR and recruits clathrin to the receptor to form a clathrin-coated vesicle containg AMPAR.; PMID 29410531)
- Ap2a1:Ap2b1:Ap2s1:Ap2m1 complex binds Gria2:Gria1 complex (Adaptor protein 2 (AP2) interacts with AMPAR and mediates recruitment of clathrin and clathrin-mediated endocytosis of AMPAR.; PMID 30364226)
- Gria2:Gria1 complex is converted to Gria2:Gria1 complex (catalysed by Camk2b; PMID 22510460)
- Gria2:Gria1 complex leads to Gria2 (stimulated by (Sh3gl1, Dnm2, Sh3gl3); dashed line; AMPAR internaliztion/endocytosis is clathrin mediated and activated through NMDAR stimulation. Local protein synthesis of postsynaptic, dendritic localized mRNAs, regulated through mGluR receptor activation and FMRP regulation, results in internalization of AMPAR, which is a key step in mGluR-mediated long term depression (LTD).; PMID 22017584)
- Gria2:Gria1 complex is converted to Gria2:Gria1 complex (catalysed by Ptpn5, (Ppp3ca, Ppp1ca); PMID 20188650, 22510460)
- Gria2 leads to Gria2:Gria1 complex (dashed line; AMPAR receptors can be recycled and re-inserted into the membrane)
- PIP2 cleaves Dag1 (catalysed by (Plcb1, Plcg1); PMID 27239350)
- PIP2 cleaves Itpr1
- Dag1 modifies Prkca
- Prkca modifies Raf1 (mGluR activation leads to activation of the PLC pathway which induces release of Ca2+ and PKC. PKC will phohsphorylate and activate RAF1 and tehereby activate RAF1 and thus the ERK pathway; PMID 30447757)
- Itpr1 stimulates Camk1 (with release of Ca2+; Generation of IP3 from PIP2 via PLC lead to the release of intracellular Ca2+. This leads to the activation CaM (Ca2+-calmodulin) dependant pathways; PMID 27239350)
- Camk1 modifies cAMP
- Camk1 stimulates Camk4 (CaM phosphorylates CAMIV; PMID 27239350)
- cAMP modifies Prkca (mGluR activation leads to activation of the PLC IP3 pathway to release Ca2+ and activate PKC alpha which phohphorylates AMPAR subunit GluA2 at Ser880 and induces endocytosis of AMPAR; PMID 27847432)
- cAMP binds 2xPrkaca:2xPrkar1a complex (Elevated cAMP levels lead to the activation of cAMP dependant protein kinase (PKA); PMID 16125054)
- cAMP is converted to Defective cAMP production
- Prkca binds Pick1 (PKCα is recruited by PICK1 and binds to the PDZ domain of PICK1 and subsequently phosphorylates GluR2 subunit of AMPAR. Phosphorylation of GluR2 by PKCα is necessary for PICK1 binding, since GRIP and PICK1 have the same binding site on the domain and GRIP dissociation is necessary for PICK1 binding and consequent endocytosis of AMPAR; PMID 16055064)
- Pick1 binds Gria2:Gria1 complex (PICK1 recruits PKCα which phophorylates AMPAR subunit GluA2 at Ser880 and thereby dissociates GRIP from AMPAR allowing PICK1 to bind to the GluA2. PICK1/GluA2 interaction induces AMPAR endocytosis.; PMID 20188650, 16055064)
- 2xPrkaca:2xPrkar1a complex modifies Rap1gap
- Rap1gap modifies Braf
- Ntrk2 needs Bdnf
- Ntrk2 modifies Plcg1 (Activated TrkB (tyrosine kinase B) recruits and activates PLC, this triggers PLC intracellular cascades; PMID 20186705)
- Ntrk2 binds (Shc1, Grb2, Ptpn11) (Activation of TrkB and thus autophosphorylation of its Try515 site recruits and phosphorylates Shc. Subsequently, Shc interacts with the adapotor protein Grb2 which recruits and activates SOS (a GEF).; PMID 20186705)
- (Shc1, Grb2, Ptpn11) binds Sos1
- (Shc1, Grb2, Ptpn11) modifies Gab1 (Activation of TrkB recruits and activates Shc and adaptor protein Gbr2. PI3K is activated via Gbr2 through Gab1.; PMID 20186705, 16939974)
- Gab1 stimulates Pik3cb (PI3K is activated via Gbr2 through Gab1 by a TrkB dependant manner.; PMID 16939974)
- Map1b binds Grip2:Grip1 complex (MAP1b interacts with GRIP and sequesters GRIP and associated AMPAR from the synaptic surface; PMID 20188650)
- Grip2:Grip1 complex binds Gria2:Gria1 complex (Glutamate Receptor Interacting Protein (GRIP) interacts with AMPAR binding protein (ABP or GRIP2) to anchor AMPARs at synaptic and intracelluar membranes, thereby inhibiting AMPAR internalization.; PMID 16055064)
- mGluR-LTP leads to Amygdala
- Eif4ebp2 is converted to Eif4ebp2 (catalysed by Akt1s1:Deptor:Telo2:Rptor:Mlst8:Mtor:Tti1 complex; PMID 14585353)
- Eif4ebp2 inhibits Eif4g1:Eif4e:Eif4a1 complex (4E binding protein (4E-BP) associates with eIF4E, thereby inhibits the assembly of the eIF4F complex and represses translation; PMID 9472019)
- Creb1 is converted to Creb1 (catalysed by Camk4, 2xPrkaca:2xPrkar1a complex; PMID 27239350)
- Creb1 stimulates Fmr1 (Phosphorylated CREB initiates CREB-dependant transcription of the FMR1 gene, thereby CREB upregulates FMRP (FMR1 gene product); PMID 27239350)
- Fmr1 -> Fmr1 (transcription/translation)
- Fmr1 binds MAPB1 (Map1lc3b2) (PMID 19968948)
- Fmr1 is converted to Fmr1 (catalysed by Rps6kb1; PMID 18474609)
- MAPB1 (Map1lc3b2) binds Akt1s1:Deptor:Telo2:Rptor:Mlst8:Mtor:Tti1 complex (PMID 19968948)
- Akt1s1:Deptor:Telo2:Rptor:Mlst8:Mtor:Tti1 complex stimulates Rps6kb1 (mTORC1 phosphorylates and activates S6K1 which induces its kinase activity; PMID 22017584)
- Akt1s1:Deptor:Telo2:Rptor:Mlst8:Mtor:Tti1 complex inhibits Ppp2r5b (with P; Activated mTORC1 phophorylates PP2A, thereby inhibiting PP2A's phopsphatase activity; PMID 22017584)
- Fmr1 inhibits Agap2 (FMRP represses the action PIKE and thereby negatively regulates the mTOR pathway; PMID 20505079)
- Fmr1 inhibits Pik3cb (FMRP represses the action PI3K and thereby negatively regulates the mTOR pathway; PMID 22017584)
- Fmr1 is converted to Fmr1 (catalysed by Ppp2r5b; PMID 14570712)
- Fmr1 binds Cyfip1
- Fmr1 binds Stalled polyribosomes
- Fmr1 binds Dicer1
- Fmr1 stimulates (Gabrd, Abat, Gad1 RNA, Slc6a1, Gad1, Aldh5a1, Gphn, Gabrg2, Gabra1, Gabrb2, Gabra1 RNA, Gabrb2 RNA, Gabrg2 RNA, Gphn RNA, Slc6a1 RNA, Abat RNA, Aldh5a1 RNA)
- Cyfip1 binds Eif4g1:Eif4e:Eif4a1 complex
- Dicer1 binds miR-125b:Ago2:miR-132:miR-196a:Tarbp2 complex (PMID 12368261)
- Mapk1 is converted to Mapk1 (catalysed by (Map2k2, Map2k1); PMID 21167873)
- MKNK1 is converted to MKNK1 (catalysed by Mapk1; PMID 21167873)
- MKNK1 modifies Eif4g1:Eif4e:Eif4a1 complex (Activation of MNK1 phosphorylates eIF4E of the eIF4E-CYFIP1-FMRP inhibitory complex. The phosphorylation of eIF4E releases the CYFIP1-FMRP complex from the mRNA and enables translation; PMID 28859574)
- mGluR-LTD leads to Cerebellar cortex
- mGluR-LTD leads to Hippocampus CA1
- Ptpn5 RNA -> Ptpn5 (transcription/translation)
- Gria1 RNA -> Gria1 (transcription/translation)
- Arc RNA -> Arc (transcription/translation)
- Arc binds (Sh3gl1, Dnm2, Sh3gl3) (ARC interacts with dynamin and isoforms of endophilin (isoform 2 and 3 only) to stimulate AMPAR internalization and thus negatively regulate AMPAR surface expression. Rapid mGluR-mediated synthesis of ARC is required for to maintain decrease in surafce AMPAR and thereby maintaining LTD.; PMID 17088211, 20188650)
- Gria2 RNA -> Gria2 (transcription/translation)
- Map1b RNA -> Map1b (transcription/translation)
- Grin2b -> Grin2b (transcription/translation)
- Gphn RNA -> Gphn (transcription/translation)
- Camk2a RNA -> Camk2a (transcription/translation)
- Camk2a modifies Homer1
- Grin2a -> Grin2a (transcription/translation)
- Slc6a1 RNA -> Slc6a1 (transcription/translation)
- Dlg4 RNA -> Dlg4 (transcription/translation)
- Grin1 -> Grin1 (transcription/translation)
- Abat RNA -> Abat (transcription/translation)
- Dlgap3 RNA -> Dlgap3 (transcription/translation)
- miR-196a inhibits Hoxb8 (PMID 24727796)
- Grm5 RNA -> Grm5 (transcription/translation)
- miR-125b inhibits (Epha4, Grin2a, CDKN2A)
- Shank1 -> Shank1 (transcription/translation)
- Gabrd -> Gabrd (transcription/translation)
- miR-132 inhibits (Arhgap32, Mecp2)
- App RNA -> App (transcription/translation)
- Aldh5a1 RNA -> Aldh5a1 (transcription/translation)
- AABR07021465.2 RNA -> AABR07021465.2 (transcription/translation)
- DUSP3 RNA -> DUSP3 (transcription/translation)
- Gad1 RNA -> Gad1 (transcription/translation)
- Cyfip2 RNA -> Cyfip2 (transcription/translation)
- Gabra1 RNA -> Gabra1 (transcription/translation)
- Hcn1 RNA -> Hcn1 (transcription/translation)
- Gabrb2 RNA -> Gabrb2 (transcription/translation)
- Cpt1a RNA -> Cpt1a (transcription/translation)
- Kcnc1 RNA -> Kcnc1 (transcription/translation)
- Gabrg2 RNA -> Gabrg2 (transcription/translation)
- Slc16a1 RNA -> Slc16a1 (transcription/translation)
- Kcnd2 RNA -> Kcnd2 (transcription/translation)
- Aldh3a2 RNA -> Aldh3a2 (transcription/translation)
- Dysregulation of GABAergic synaptic transmission leads to Subiculum
- Dysregulation of GABAergic synaptic transmission leads to Somatosensory cortex
- Dysregulation of GABAergic synaptic transmission leads to Hippocampus CA1
- Dysregulation of GABAergic synaptic transmission leads to Striatum
- Dysregulation of GABAergic synaptic transmission leads to Basolateral amygdala
- Mmp9 RNA -> Mmp9 (transcription/translation)
- Abcd3 RNA -> Abcd3 (transcription/translation)
- Eps8l1 RNA -> Eps8l1 (transcription/translation)
- Tecr RNA -> Tecr (transcription/translation)
- PTEN RNA -> PTEN (transcription/translation)
- PTEN inhibits (Gabrg2, Gabra1, Gabrb2, Gabra1 RNA, Gabrb2 RNA, Gabrg2 RNA)
- NMDA receptor stimulates NMDA receptor (Hypofunction in the hippocampal dentate gyrus may partly contribute to cognitive impairments in FXS.; PMID 30705620)
- Group I mGluR leads to Group I mGluR (Enhanced Group I mGluR activity has been reported in FMR1 KO animal models. Overactivation of GluR1/5 mediate most symptomes of FXS.; FXS symptoms linked with Group I mGluR overactivation are illustrated in the above red box)
- [PI3K-Akt-mTOR pathway] leads to [PI3K-Akt-mTOR pathway] (FMRP negatively regulates the mTOR pathway through inhibition of PIKE and PI3K. In FXS, FMRP is lost, this leads to suppression of the negative feedback given to the mTOR pathway and leads to upregulation of PIKE and PI3K. Altogether, the mTOR signalling pathway is upregulated.)
- KRAS is converted to KRAS (catalysed by Sos1)
- KRAS is converted to KRAS (catalysed by Nf1, Syngap1; PMID 15673435)
- KRAS stimulates Pik3cb (Activation of PI3K through activated Ras mediated by the TrkB signalling pathway; PMID 16939974)
- KRAS binds Raf1 (Activated, GTP bound Ras, recruits RAF1, BRAF and ARAF, the MAP3K (MAP kinase kinase kinase) trier of the cascade, and stimulates their protein kinase activity; PMID 11237210, 21167873)
- KRAS binds Braf (Activated, GTP bound Ras, recruits RAF1, BRAF and ARAF, the MAP3K (MAP kinase kinase kinase) trier of the cascade, and stimulates their protein kinase activity; PMID 21167873)
- KRAS binds Araf (Activated, GTP bound Ras, recruits RAF1, BRAF and ARAF, the MAP3K (MAP kinase kinase kinase) trier of the cascade, and stimulates their protein kinase activity; PMID 21167873)
- PIP2 is converted to PIP3 (catalysed by Pik3cb; PMID 14585353)
- PIP3 is converted to PIP2 (catalysed by PTEN; PMID 14585353)
- PIP3 binds Pdk1 (PIP3 recruits PDK1 and Akt to the membrane; PMID 14585353)
- Pdk1 modifies Akt1 (PDK1 phosphorylates and activates Akt; PMID 14585353)
- Akt1 binds Tsc2 (AKT directly phosphorylates TSC2 on Ser939, Ser981 and Thr1462. This leads to inactivation of TSC2, which inhibits its GAP (GTPase-accelerating protein) activity; PMID 27889578)
- Rheb is converted to Rheb
- Rheb is converted to Rheb (inhibited by Tsc1:Tsc2:Tbc1d7 complex; PMID 27889578)
- Rheb stimulates Akt1s1:Deptor:Telo2:Rptor:Mlst8:Mtor:Tti1 complex (Through inhibition of the TSC complex and thus conversion of RHEB-GTP to RHEB-GDP, there is accumulation of RHEB-GTP which stimulates and activates mTORC1.; PMID 27889578)
- mTORC1 leads to mTORC1 (Increased activation of mTOR due to upregulation of PIKE and PI3K (negative feedback from experted on PIKE and PI3K by FMRP is abolished))
- (Map2k2, Map2k1) is converted to (Map2k2, Map2k1) (catalysed by DUSP3, Ptpn5)
- (Map2k2, Map2k1) is converted to (Map2k2, Map2k1) (catalysed by Braf, Araf, Raf1; PMID 21167873)
- AMPAR internalization is converted to AMPAR internalization
- Epha4 leads to Epha4
- Grin2a leads to Grin2a
- GABA A receptor subunits leads to GABA A receptor subunits (Loss of FMRP has as a consequence, reduced expression of GABA A receptors. GABA A receptor deficiency leads to the occurence of epileptic seizure in FXS.; PMID 24044036)
- CDKN2A leads to CDKN2A

Also drawn, without a connecting line: Gria1:Gria2 complex; Grm1; Grm5; Ppp1ca; Shc1; Ptpn11; Grb2; Map2k1; Map2k2; Sh3gl3; Sh3gl1; Dnm2; Arhgap32; Hoxb8; Mecp2

Gene products (120): Cnr1, Src, Gabrd, Grin2a, AABR07021465.2, Kcnd2, Dusp3, Hcn1, Fyn, Mmp9, Kcnc1, Eps8l1, Map1lc3b2, Grm5, Cyfip2, Homer1, Abat, Bdnf, Ap2a1, Plcb1, Gad1, Ppp3ca, Grip2, Creb1, Dlg4, Slc6a1, Prkca, Prkaca, Eif4g1, Aldh5a1, Shc1, Gria1, Cltc, Ap2b1, Cpt1a, Ptpn5, Grb2, Cltb, Gphn, Grip1, Gria2, App, Camk4, Ptpn11, Ap2s1, Ago2, Akap5, Gabrg2, Camk1, Arhgap32, Gab1, Gabra1, Dnm1, Dicer1, Ap2m1, Pick1, Dag1, Grin2b, Gabrb2, Ntrk2, Slc16a1, Clta, Syngap1, Itpr1, Ppp1ca, Plcg1, Camk2b, Shank1, Dlgap3, Map2k2, Fmr1, Map1b, Arc, Mknk1, Rps6kb1, Mapk1, Kras, Cyfip1, Akt1s1, Map2k1, Camk2a, Sos1, Ppp2r5b, Eif4ebp2, Raf1, Nf1, Eif4e, Deptor, Telo2, Rptor, Mlst8, Mtor, Pik3cb, Tti1, Rheb, Grm1, Pdk1, Agap2, Pten, Tsc1, Akt1, Tsc2, Tbc1d7, Aldh3a2, Abcd3, Tecr, Prkar1a, Sh3gl1, Dnm2, Eif4a1, Tarbp2, Mecp2, Epha4, Cdkn2a, Hoxb8, Braf, Araf, Sh3gl3, Grin1, Rap1gap

Small molecules: Glutamate (CHEBI:14321), cAMP (CHEBI:17489), γ-aminobutyric acid (CHEBI:16865), PIP2 (CHEBI:18348), Endocannabinoids (CHEBI:67197), PIP3 (CHEBI:16618)

Linked pathways: BDNF-TrkB signaling; PI3K-Akt-mTOR pathway; CAMKIV-CREB pathway; MEK-ERK-Mnk1 pathway
Diagram labels: AP-2; Clathrin; Upregulation; P at Y1472; Downregulation; Deletion; PKA; NMDAR LTP; Overactivation; NMDAR insertion; NMDAR internalization; Hypofunction; NMDAR LTD; GDP; NMDA receptor pool; AMPA receptor; TrkB receptor; GTP; TSC complex; P at Thr308; AMPAR exocytosis; P at Ser500; eIF4F complex; AMPA receptor pool; LTD proteins; Receptor subunits; GABAergic synapse components; RISC complex; NMDAR subunits; Other targets; Lipid and glucose metabolism; Dysregulated metabolic homeostasis
Notes on components:
- Fyn: Tyrosine-protein kinase Fyn (FYN) is a member of the Src family of tyrosine kinases which is involved in the regulation of brain function.
- Homer1: The short splice variant of Homer, Homer1a, competes with Homer 1 for the binding site on mGluR. In FXS mouse model, Homer1a has been shown to associate more with mGluR than Homer1, thereby it disrupts mGluR signalling and causes constitutive, agonist-independent activity of Group I mGluR.
- Abat: 4-aminobutyrate aminotransferase (ABAT) is involved in GABA catabolism.
- [PI3K-Akt-mTOR pathway]: Activation of mTOR pathway is required for mGlur-LTD. mTOR activation is believed to sustain the increase in overall rate of mRNA translation at the synapse.
- Grip2: Glutamate receptor-interacting protein 2 (GRIP2) also called AMPAR binding protein (ABP) interacts with GRIP1 to regulate AMPAR trafficking
- Dlg4: postsynaptic density protein 95 (PSD-95 also known as SAP-90, encoded by the gene DLG4) is a PSD scaffolding protein, located at synapses, which is involved in the modulation of AMPAR ineternalization, stabilization of dendritic spines and synaptic strength. Translation of PSD-95 is negatively regulated by FMRP and miR-125a and positively regulated by mGluR activation. PSD-95 anchors synaptic proteins at the membrane and thus plays a cruicial role in synaptic plasticity and NMDAR-dependant LTP. In that sense, PSD-95 has a binary role, it serves as a structural scaffold which anchors AMPARs at the synapse. It also acts as a signalling scaffold required for LTD.
- Slc6a1: Sodium- and chloride-dependent GABA transporter 1 (SLC6A1 or GAT-1) has a function in GABA reuptake in the cortex, cerebellum and the whole forebrain. GAT-1 ends GABA action by removing GABA from the synaptic cleft and restoring it to presynaptic terminals.
- Gad1: Glutamate decarboxylase 1 (GAD1) encoded an enzyme (glutamic acid decarboxylase) that has a role in γ-aminobutyric acid (GABA) synthesis. The enzyme catalyzes the production of GABA from L-glutamic acid.
- [MEK-ERK-Mnk1 pathway]: Activation of ERK pathway is required for mGlur-LTD. ERK activation is thought to control the activation of specific mRNAs such as the LTD proteins.
- Aldh5a1: aldehyde dehydrogenase 5 family member A1 (ALDHA1) and encodes encodes a mitochondrial NAD(+)-dependent succinic semialdehyde dehydrogenaseis that is involved in the catalysis of GABA.
- γ-aminobutyric acid: γ-aminobutyric acid (GABA) is the major inhibitory neurotransmitter in the central nervous system.
- Prkaca: Exact subunits which make up PKA in thus pathway could not be found. PKA is made up of 2 regulary subunits and 2 catalytic subunits. Because no information on the composition of subunits in this case could have been found, subunits A have been used for regulatory and catalytic parts of PKA.